EMBL GEMs Bacteroides faecichinchillae JCM 17102: Lipopolysaccharide Biosynthesis / Recycling
Organism: Bacteroides faecichinchillae JCM 17102
17 reactions and 12 genes.
The model file names no subsystems; reactions are grouped by the subsystem or pathway that their identifiers have in BiGG, VMH, KEGG or MetaCyc, so a group may be only a fragment of its pathway.

reaction | equation | compartment | EC | gene rule | PMID
3-deoxy -D-manno-octulosonic -acid 8-phosphate synthase | D-Arabinose 5-phosphate + H2O + Phosphoenolpyruvate -> 3-Deoxy-D-manno-octulosonate 8-phosphate + Phosphate | cytosol | 2.5.1.55 | WP_025074332.1 | -
3-deoxy-manno-octulosonate-8-phosphatase | H2O + 3-Deoxy-D-manno-octulosonate 8-phosphate -> 3-Deoxy-D-manno-2-octulosonate + Phosphate | cytosol | 3.1.3.45 | WP_025074854.1 | -
3-deoxy-manno-octulosonate cytidylyltransferase | CTP + 3-Deoxy-D-manno-2-octulosonate -> CMP-3-deoxy-D-manno-octulosonate + Diphosphate | cytosol | 2.7.7.38 | WP_025073614.1 | -
3-deoxy-D-manno-octulosonic acid transferase | CMP-3-deoxy-D-manno-octulosonate + 2,3,2'3'-Tetrakis(beta-hydroxymyristoyl)-D-glucosaminyl-1,6-beta-D-glucosamine 1,4'-bisphosphate -> CMP + H+ + KDO-lipid IV(A) | cytosol | 2.4.99.12 | WP_025075475.1 | -
3-deoxy-D-manno-octulosonic acid transferase | CMP-3-deoxy-D-manno-octulosonate + KDO-lipid IV(A) -> CMP + H+ + KDO(2)-lipid IV(A) | cytosol | 2.4.99.13 | WP_025075475.1 | -
Endotoxin Synthesis (lauroyl transferase) | Dodecanoyl-ACP (n-C12:0ACP) + KDO(2)-lipid IV(A) -> Acyl carrier protein + KDO(2)-lipid IV(A) with laurate | cytosol | 2.3.1.241 | - | -
UDP-N-acetylglucosamine acyltransferase | (R)-3-Hydroxytetradecanoyl-[acyl-carrier protein] + UDP-N-acetyl-D-glucosamine <-> Acyl carrier protein + UDP-3-O-(3-hydroxytetradecanoyl)-N-acetylglucosamine | cytosol | 2.3.1.129 | WP_025074266.1 or (WP_025074266.1 and WP_025074670.1) | -
UDP-3-O-acetylglucosamine deacetylase | H2O + UDP-3-O-(3-hydroxytetradecanoyl)-N-acetylglucosamine -> Acetate + UDP-3-O-(3-hydroxytetradecanoyl)-D-glucosamine | cytosol | 3.5.1.108 | WP_025074267.1 | -
UDP-3-O-(3-hydroxymyristoyl)glucosamine acyltransferase | (R)-3-Hydroxytetradecanoyl-[acyl-carrier protein] + UDP-3-O-(3-hydroxytetradecanoyl)-D-glucosamine -> Acyl carrier protein + H+ + UDP-2,3-bis(3-hydroxytetradecanoyl)glucosamine | cytosol | 2.3.1.191 | WP_025074268.1 | -
Lipid A disaccaride synthase | 2,3-Bis(3-hydroxytetradecanoyl)-beta-D-glucosaminyl 1-phosphate + UDP-2,3-bis(3-hydroxytetradecanoyl)glucosamine -> H+ + Lipid A Disaccharide + UDP | cytosol | 2.4.1.182 | - | -
Tetraacyldisaccharide 4'kinase | ATP + Lipid A Disaccharide -> ADP + H+ + 2,3,2'3'-Tetrakis(beta-hydroxymyristoyl)-D-glucosaminyl-1,6-beta-D-glucosamine 1,4'-bisphosphate | cytosol | 2.7.1.130 | WP_025076250.1 | -
UDP-sugar hydrolase | H2O + UDP-2,3-bis(3-hydroxytetradecanoyl)glucosamine -> 2 H+ + 2,3-Bis(3-hydroxytetradecanoyl)-beta-D-glucosaminyl 1-phosphate + UMP | cytosol | 3.6.1.54 | - | -
Endotoxin Synthesis (myristoyl transferase) | KDO(2)-lipid IV(A) with laurate + Myristoyl-ACP (n-C14:0ACP) -> Acyl carrier protein + KDO(2)-lipid (A) | cytosol | 2.3.1.243 | - | -
Lipid A transport via ABC system (periplasm) | ATP [cytosol] + H2O [cytosol] + KDO(2)-lipid (A) [cytosol] -> ADP [cytosol] + H+ [cytosol] + Phosphate [cytosol] + KDO(2)-lipid (A) [periplasm] | several | - | WP_025073982.1 or WP_025074691.1 | -
Phosphoethanolamine transferase (c-C16:1) | KDO(2)-lipid (A) + Phosphatidylethanolamine (dihexadec-9enoyl, n-C16:1) -> 1,2-Diacyl-sn-glycerol (dihexadec-9-enoyl, n-C16:1) + Phosphoethanolamine KDO(2)-lipid (A) | periplasm | - | WP_025075956.1 | -
Phosphoethanolamine lipid A transport via vector (periplasm to extracellular) | Phosphoethanolamine KDO(2)-lipid (A) [periplasm] -> Phosphoethanolamine KDO(2)-lipid (A) [extracellular space] | several | - | - | -
Phosphoethanolamine transferase (c-C16:1) | KDO(2)-lipid (A) + Phosphatidylethanolamine (dioctadec-11-enoyl, n-C18:1) -> 1,2-Diacyl-sn-glycerol (dioctadec-11-enoyl, n-C18:1) + Phosphoethanolamine KDO(2)-lipid (A) | periplasm | - | WP_025075956.1 | -

Genes: WP_025073614.1, WP_025074854.1, WP_025074332.1, WP_025073982.1, WP_025074691.1, WP_025075475.1, WP_025075956.1, WP_025076250.1, WP_025074268.1, WP_025074266.1, WP_025074670.1, WP_025074267.1